Organism: Setaria italica
Source: MapMan bin assignment (PLAZA 5.0)

Genes assigned to this bin (2):
- Seita.J012800
- Seita.J021100

MapMan bin: Photosynthesis > photophosphorylation > photosystem I > assembly and maintenance > assembly factor (YCF4)
Identifier: 1.1.4.3.4
Parent bin: Photosynthesis > photophosphorylation > photosystem I > assembly and maintenance
